One subsystem of AGORA2 Bacteroides massiliensis B84634, a genome-scale metabolic model of Bacteroides massiliensis B84634, version 2.01: 5 reactions and 14 genes.

1. a-galactosidase (stachyose), EC 3.2.1.22
   Water + Stachyose <=> D-Galactose + Raffinose  (cytosol)
   Genes: g.29559.CDS.2462
   MetaNetX MNXR35877

2. Raffinose galactohydrolase, EC 3.2.1.22
   Water + Raffinose => D-Galactose + Sucrose  (cytosol)
   Genes: g.29559.CDS.2462
   MetaNetX MNXR32322

3. sucrose hydrolyzing enzyme, EC 3.2.1.26
   Water + Sucrose => D-Fructose + D-glucose  (cytosol)
   Genes: g.29559.CDS.3478 or g.29559.CDS.512 or g.29559.CDS.3944 or g.29559.CDS.2214 or g.29559.CDS.3597 or g.29559.CDS.590 or g.29559.CDS.2427 or g.29559.CDS.313 or g.29559.CDS.900 or g.29559.CDS.3320 or g.29559.CDS.3600 or g.29559.CDS.855
   MetaNetX MNXR93687

4. raffinose hydrolyzing enzyme, EC 3.2.1.26
   Water + Raffinose => D-Fructose + Melibiose  (cytosol)
   Genes: g.29559.CDS.3191
   MetaNetX MNXR84097

5. a-galactosidase (melibiose), EC 3.2.1.22
   Water + Melibiose => D-Galactose + D-glucose  (cytosol)
   Genes: g.29559.CDS.2462
   MetaNetX MNXR93706

Subsystem: Plant polysaccharide degradation